Gut microbiome atlas model msp_1541: Lysine biosynthesis
Organism: unclassified Lachnospiraceae (metagenomic species pangenome msp_1541)
14 reactions.
The model file names no subsystems; reactions are grouped by the subsystem or pathway that their identifiers have in BiGG, VMH, KEGG or MetaCyc, so a group may be only a fragment of its pathway.

1. 2-Hydroxybutane-1,2,4-tricarboxylate 2-oxoglutarate-lyase, EC 2.3.3.14, 4.1.3.21
   H2O + Acetyl-CoA + 2-Oxoglutarate -> CoA + H+ + Homocitrate  (cytosol)

2. L-2-Aminoadipate:2-oxoglutarate aminotransferase, EC 2.6.1.39
   2-Oxoglutarate + L-2-Aminoadipate <-> L-Glutamate + 2-Oxoadipate  (cytosol)

3. Acetyl-L,L-diaminopimelate aminotransferase, EC 2.6.1.-
   2-Oxoglutarate + N-acetyl-LL-2,6-diaminopimelate <-> L-Glutamate + L-2-Acetamido-6-oxopimelate  (cytosol)

4. N-Succinyl-L-2,6-diaminoheptanedioate:2-ocoglytarate, EC 2.6.1.17
   2-Oxoglutarate + N-Succinyl-L-2,6-diaminopimelate <-> L-Glutamate + N-Succinyl-L-2-amino-6-oxopimelate  (cytosol)

5. Acetyl-CoA:L-2,3,4,5-tetrahydrodipicolinate N2-acetyltransferase, EC 2.3.1.89
   H2O + Acetyl-CoA + tetrahydrodipicolinate <-> CoA + L-2-Acetamido-6-oxopimelate  (cytosol)

6. N6-Acetyl-LL-2,6-diaminoheptanedioate amidohydrolase, EC 3.5.1.47
   H2O + N-acetyl-LL-2,6-diaminopimelate -> Acetate + LL-2,6-Diaminopimelate  (cytosol)

7. N-Succinyl-LL-2,6-diaminoheptanedioate amidohydrolase, EC 3.5.1.18
   H2O + N-Succinyl-L-2,6-diaminopimelate <-> Succinate + LL-2,6-Diaminopimelate  (cytosol)

8. LL-2,6-Diaminoheptanedioate 2-epimerase, EC 5.1.1.7
   LL-2,6-Diaminopimelate <-> meso-2,6-Diaminopimelate  (cytosol)

9. meso-2,6-Diaminoheptanedioate carboxy-lyase, EC 4.1.1.20
   H+ + meso-2,6-Diaminopimelate -> CO2 + L-Lysine  (cytosol)

10. UDP-N-acetylmuramoyl-L-alanyl-D-glutamate:meso-2,6-, EC 6.3.2.13
   ATP + meso-2,6-Diaminopimelate + UDP-N-acetylmuramoyl-L-alanyl-D-glutamate -> ADP + Phosphate + H+ + UDP-N-acetylmuramoyl-L-alanyl-D-gamma-glutamyl-meso-2-6-diaminopimelate  (cytosol)

11. UDP-N-acetylmuramoyl-L-alanyl-D-glutamyl-meso-2,6-, EC 6.3.2.10, 6.3.2.15
   ATP + Ala-Ala + UDP-N-acetylmuramoyl-L-alanyl-D-gamma-glutamyl-meso-2-6-diaminopimelate -> ADP + Phosphate + H+ + UDP-N-acetylmuramoyl-L-alanyl-D-glutamyl-6-carboxy-L-lysyl-D-alanyl- D-alanine  (cytosol)

12. LL-2,6-diaminoheptanedioate:2-oxoglutarate aminotransferase, EC 2.6.1.83
   2-Oxoglutarate + LL-2,6-Diaminopimelate -> H2O + L-Glutamate + H+ + tetrahydrodipicolinate  (cytosol)

13. 2,3,4,5-Tetrahydrodipicolinate:NAD+ oxidoreductase, EC 1.3.1.26
   NAD + tetrahydrodipicolinate <-> NADH + H+ + Dihydrodipicolinate  (cytosol)

14. 2,3,4,5-Tetrahydrodipicolinate:NADP+ oxidoreductase, EC 1.3.1.26
   NADP + tetrahydrodipicolinate <-> NADPH + H+ + Dihydrodipicolinate  (cytosol)